Glutamatergic synapse - Dasypus novemcinctus (nine-banded armadillo)
KEGG pathway dnm04724
Organism: Dasypus novemcinctus (nine-banded armadillo) (Eukaryotes > Animals > Mammals > other Eutheria)
Derived from the reference map by orthology, which does not show that the pathway is active here.
Class: Organismal Systems > Nervous system

Interactions and regulation (reference wiring, genes placed by orthology):
GRM7 activates GNAI2 group (GNAI2, GNAI3, GNAI1, GNAO1, GNB1, GNB2, GNB3, GNB4, GNB5, GNG2, GNG3, GNG4, GNG5, GNG7, GNG8, GNG10, GNG11, GNG12, GNG13, GNGT1, 111760787 [GNG2]).
GNAI2 group activates KCNJ3.
GNAI2 group inhibits ADCY1 group (ADCY1, ADCY3, ADCY4, ADCY5, ADCY6, ADCY7, ADCY8, ADCY9) and CACNA1A.
ADCY1 group activates 3',5'-Cyclic AMP.
3',5'-Cyclic AMP activates PRKACB/PRKACA/101413809 [PKA].
KCNJ3 inhibits CACNA1A.
LZTS3 binds SHANK1/SHANK2/SHANK3.
SHANK1/SHANK2/SHANK3 binds HOMER2/HOMER1.
HOMER2/HOMER1 binds HOMER2/HOMER1.
HOMER2/HOMER1 binds GRM1/GRM5.
GRM1/GRM5 activates GRIN2A group (GRIN2A, GRIN2B, GRIN2C, GRIN3A, GRIN3B), TRPC1, GNA11/101411610 [GNAQ] and 101428152 [GNAS].
GRM1/GRM5 binds HOMER2/HOMER1.
GRM1/GRM5 binds NCDN.
GRIN2A group binds DLG4.
DLG4 binds DLGAP1.
DLGAP1 binds SHANK1/SHANK2/SHANK3.
101428152 [GNAS] activates ADCY1 group.
ADCY1 group activates L-Glutamine.
L-Glutamine activates PRKACB/PRKACA/101413809 [PKA].
GNA11/101411610 [GNAQ] activates PLCB3 group (PLCB3, PLCB4, PLCB1, PLCB2).
PLCB3 group activates D-myo-Inositol 1,4,5-trisphosphate and Diacylglycerol.
Diacylglycerol activates PRKCA/PRKCB/PRKCG.
PRKCA/PRKCB/PRKCG activates PLA2G4B group (PLA2G4B, PLA2G4F, PLA2G4D, PLA2G4E, PLA2G4A), PLD2/101441754 [PLD1_2] and MAPK1/MAPK3.
D-myo-Inositol 1,4,5-trisphosphate activates ITPR1/ITPR2/ITPR3.
HOMER2/HOMER1 binds ITPR1/ITPR2/ITPR3.
PPP3CC group (PPP3CC, PPP3CA, PPP3CB, PPP3R2) activates GRM1/GRM5.
L-Glutamate activates GRM5, GRM3, GRM4/GRM8, GRM2/GRM3, GRIK1 group (GRIK1, GRIK2, GRIK3, GRIK4, GRIK5), GRIA1 group (GRIA1, GRIA2, GRIA3, GRIA4), GRIN2A group, GRM1/GRM5, GRM4/GRM6 and GRM7/GRM8.
GRM2/GRM3 activates GNAI2 group and GRK2/GRK3.
GRM4/GRM8 activates GNAI2 group.
GRM2/GRM3 activates GNAI3 group (GNAI2, GNAI3, GNAI1, GNAO1).
GNAI3 group inhibits ADCY1 group.
GRM7/GRM8 activates GNAI3 group.
GRM4/GRM6 activates GNAI3 group.
Calcium cation activates PRKCA/PRKCB/PRKCG.

Genes:
GRK2 (101428937): LOW QUALITY PROTEIN: beta-adrenergic receptor kinase 1 [K00910; EC 2.7.11.15]
GRK3 (101433169): beta-adrenergic receptor kinase 2 [K00910; EC 2.7.11.15]
101441754: phospholipase D1-like [K01115; EC 3.1.4.4]
PLD2 (101445951): phospholipase D2 [K01115; EC 3.1.4.4]
GLS (101432359): glutaminase [K01425; EC 3.5.1.2]
GLS2 (101434356): glutaminase liver isoform, mitochondrial [K01425; EC 3.5.1.2]
101441830: glutaminase [K01425; EC 3.5.1.2]
GLUL (101412851): glutamine synthetase isoform X2 [K01915; EC 6.3.1.2]
PRKCA (101447838): protein kinase C alpha type isoform X1 [K02677; EC 2.7.11.13]
CACNA1A (101424427): voltage-dependent P/Q-type calcium channel subunit alpha-1A [K04344]
101413809: cAMP-dependent protein kinase type 2 [K04345; EC 2.7.11.11]
PRKACB (101423692): LOW QUALITY PROTEIN: cAMP-dependent protein kinase catalytic subunit beta [K04345; EC 2.7.11.11]
PRKACA (101445596): uncharacterized protein LOC101445596 [K04345; EC 2.7.11.11]
GNG12 (101419849): guanine nucleotide-binding protein G(I)/G(S)/G(O) subunit gamma-12 [K04347]
PPP3CC (101420075): LOW QUALITY PROTEIN: serine/threonine-protein phosphatase 2B catalytic subunit gamma isoform [K04348; EC 3.1.3.16]
PPP3CA (101427629): serine/threonine-protein phosphatase 2B catalytic subunit alpha isoform isoform X1 [K04348; EC 3.1.3.16]
PPP3CB (101435854): serine/threonine-protein phosphatase 2B catalytic subunit beta isoform isoform X1 [K04348; EC 3.1.3.16]
MAPK1 (101430570): mitogen-activated protein kinase 1 [K04371; EC 2.7.11.24]
MAPK3 (101435742): mitogen-activated protein kinase 3 [K04371; EC 2.7.11.24]
GNAO1 (101423121): guanine nucleotide-binding protein G(o) subunit alpha isoform X1 [K04534]
GNB1 (101420741): guanine nucleotide-binding protein G(I)/G(S)/G(T) subunit beta-1 [K04536]
GNB2 (101426538): guanine nucleotide-binding protein G(I)/G(S)/G(T) subunit beta-2 [K04537]
GNB4 (101440883): guanine nucleotide-binding protein subunit beta-4 [K04538]
GNB5 (101413194): guanine nucleotide-binding protein subunit beta-5 [K04539]
GNG3 (101442978): guanine nucleotide-binding protein G(I)/G(S)/G(O) subunit gamma-3 [K04540]
GNG4 (101428860): guanine nucleotide-binding protein G(I)/G(S)/G(O) subunit gamma-4 [K04541]
GNG5 (111764630): guanine nucleotide-binding protein G(I)/G(S)/G(O) subunit gamma-5 [K04542]
GNG7 (101431326): guanine nucleotide-binding protein G(I)/G(S)/G(O) subunit gamma-7 [K04543]
GNG8 (111763551): guanine nucleotide-binding protein G(I)/G(S)/G(O) subunit gamma-8 [K04544]
GNG10 (111764136): guanine nucleotide-binding protein G(I)/G(S)/G(O) subunit gamma-10 [K04545]
GNG11 (101413770): guanine nucleotide-binding protein G(I)/G(S)/G(O) subunit gamma-11 [K04546]
GNG13 (101427206): guanine nucleotide-binding protein G(I)/G(S)/G(O) subunit gamma-13 [K04547]
GNGT1 (101414215): guanine nucleotide-binding protein G(T) subunit gamma-T1 [K04548]
GRM1 (101447287): LOW QUALITY PROTEIN: metabotropic glutamate receptor 1 [K04603]
GRM5 (101445594): metabotropic glutamate receptor 5 [K04604]
GRM2 (101444730): LOW QUALITY PROTEIN: metabotropic glutamate receptor 2 [K04605]
GRM3 (101430245): metabotropic glutamate receptor 3 isoform X1 [K04606]
GRM4 (101436226): metabotropic glutamate receptor 4 [K04607]
GRM6 (101436023): metabotropic glutamate receptor 6 [K04608]
GRM7 (101431937): metabotropic glutamate receptor 7 [K04609]
GRM8 (101424413): LOW QUALITY PROTEIN: metabotropic glutamate receptor 8 [K04610]
GNAI2 (101426647): guanine nucleotide-binding protein G(i) subunit alpha-2 isoform X1 [K04630]
GNAI3 (101441349): guanine nucleotide-binding protein G(k) subunit alpha [K04630]
GNAI1 (101447951): guanine nucleotide-binding protein G(i) subunit alpha-1 isoform X2 [K04630]
101428152: guanine nucleotide-binding protein G(s) subunit alpha [K04632]
101411610: guanine nucleotide-binding protein G(q) subunit alpha [K04634]
GNA11 (111765858): guanine nucleotide-binding protein G(q) subunit alpha [K04634]
CACNA1C (101431301): voltage-dependent L-type calcium channel subunit alpha-1C isoform X9 [K04850]
CACNA1D (101418484): LOW QUALITY PROTEIN: voltage-dependent L-type calcium channel subunit alpha-1D [K04851]
ITPR1 (101429543): inositol 1,4,5-trisphosphate receptor type 1 [K04958]
ITPR2 (101423325): inositol 1,4,5-trisphosphate receptor type 2 [K04959]
ITPR3 (101425999): inositol 1,4,5-trisphosphate receptor type 3 [K04960]
TRPC1 (101436844): short transient receptor potential channel 1 [K04964]
KCNJ3 (101424669): G protein-activated inward rectifier potassium channel 1 isoform X1 [K04997]
GRIA1 (101432953): glutamate receptor 1 [K05197]
GRIA2 (101435246): glutamate receptor 2 isoform X7 [K05198]
GRIA3 (101430250): glutamate receptor 3 isoform X1 [K05199]
GRIA4 (101419875): glutamate receptor 4 isoform X1 [K05200]
GRIK1 (101446448): glutamate receptor ionotropic, kainate 1 isoform X1 [K05201]
GRIK2 (101441767): glutamate receptor ionotropic, kainate 2 [K05202]
GRIK3 (101437817): glutamate receptor ionotropic, kainate 3 [K05203]
GRIK4 (101424319): glutamate receptor ionotropic, kainate 4 isoform X1 [K05204]
GRIK5 (101440779): glutamate receptor ionotropic, kainate 5 [K05205]
GRIN2A (101413339): glutamate receptor ionotropic, NMDA 2A [K05209]
GRIN2B (101435311): glutamate receptor ionotropic, NMDA 2B [K05210]
GRIN2C (101427610): LOW QUALITY PROTEIN: glutamate receptor ionotropic, NMDA 2C [K05211]
GRIN3A (101441846): glutamate receptor ionotropic, NMDA 3A [K05213]
GRIN3B (101437569): glutamate receptor ionotropic, NMDA 3B [K05214]
SLC1A1 (101418577): excitatory amino acid transporter 3 [K05612]
SLC1A2 (101418780): excitatory amino acid transporter 2 isoform X1 [K05613]
SLC1A3 (101422000): excitatory amino acid transporter 1 isoform X1 [K05614]
SLC1A6 (101412492): LOW QUALITY PROTEIN: excitatory amino acid transporter 4 [K05617]
SLC1A7 (101438079): LOW QUALITY PROTEIN: excitatory amino acid transporter 5 [K05618]
PLCB3 (101413654): 1-phosphatidylinositol 4,5-bisphosphate phosphodiesterase beta-3 isoform X2 [K05858; EC 3.1.4.11]
PLCB4 (101419878): LOW QUALITY PROTEIN: 1-phosphatidylinositol 4,5-bisphosphate phosphodiesterase beta-4 [K05858; EC 3.1.4.11]
PLCB1 (101420315): 1-phosphatidylinositol 4,5-bisphosphate phosphodiesterase beta-1 isoform X1 [K05858; EC 3.1.4.11]
PLCB2 (101427179): 1-phosphatidylinositol 4,5-bisphosphate phosphodiesterase beta-2 isoform X2 [K05858; EC 3.1.4.11]
PPP3R2 (101440970): calcineurin subunit B type 2 [K06268]
GNB3 (101410636): guanine nucleotide-binding protein G(I)/G(S)/G(T) subunit beta-3 [K07825]
GNG2 (101413297): guanine nucleotide-binding protein G(I)/G(S)/G(O) subunit gamma-2 [K07826]
111760787: guanine nucleotide-binding protein G(I)/G(S)/G(O) subunit gamma-2 [K07826]
ADCY1 (101411559): adenylate cyclase type 1 [K08041; EC 4.6.1.1]
ADCY3 (101411573): adenylate cyclase type 3 [K08043; EC 4.6.1.1]
ADCY4 (101419332): adenylate cyclase type 4 [K08044; EC 4.6.1.1]
ADCY5 (101417345): adenylate cyclase type 5 [K08045; EC 4.6.1.1]
ADCY6 (101442950): adenylate cyclase type 6 [K08046; EC 4.6.1.1]
ADCY7 (101427927): LOW QUALITY PROTEIN: adenylate cyclase type 7 [K08047; EC 4.6.1.1]
ADCY8 (101422732): adenylate cyclase 8 [K08048; EC 4.6.1.1]
ADCY9 (101442901): adenylate cyclase type 9 [K08049; EC 4.6.1.1]
DLG4 (101414812): disks large homolog 4 [K11828]
SLC17A7 (101420476): LOW QUALITY PROTEIN: vesicular glutamate transporter 1 [K12302]
SLC17A6 (101421581): vesicular glutamate transporter 2 [K12302]
SLC17A8 (101436934): vesicular glutamate transporter 3 [K12302]
SLC38A3 (101427667): sodium-coupled neutral amino acid transporter 3 [K13576]
SLC38A2 (101418700): sodium-coupled neutral amino acid transporter 2 [K14207]
SLC38A1 (101444674): sodium-coupled neutral amino acid transporter 1 [K14990]
DLGAP1 (101438986): disks large-associated protein 1 isoform X1 [K15008]
SHANK1 (101428493): SH3 and multiple ankyrin repeat domains protein [K15009]
SHANK2 (101431531): SH3 and multiple ankyrin repeat domains protein [K15009]
SHANK3 (101443456): SH3 and multiple ankyrin repeat domains protein [K15009]
HOMER2 (101413305): homer protein homolog 2 isoform X2 [K15010]
HOMER1 (101446592): homer protein homolog 1 [K15010]
PLA2G4B (101413986): cytosolic phospholipase A2 [K16342; EC 3.1.1.4]
PLA2G4F (101429662): cytosolic phospholipase A2 zeta [K16342; EC 3.1.1.4]
PLA2G4D (101430983): LOW QUALITY PROTEIN: cytosolic phospholipase A2 delta [K16342; EC 3.1.1.4]
PLA2G4E (101431430): cytosolic phospholipase A2 epsilon [K16342; EC 3.1.1.4]
PLA2G4A (101439353): cytosolic phospholipase A2 [K16342; EC 3.1.1.4]
PRKCB (101421680): protein kinase C beta type isoform X1 [K19662; EC 2.7.11.13]
PRKCG (101447351): protein kinase C gamma type isoform X1 [K19663; EC 2.7.11.13]
LZTS3 (101426288): leucine zipper putative tumor suppressor 3 [K26472]
NCDN (101422969): neurochondrin [K27819]
